# Styrene degradation - Blautia obeum
KEGG pathway rob00643
Organism: Blautia obeum (Prokaryotes > Bacteria > Clostridia > Blautia)
Derived from the reference map by orthology, which does not show that the pathway is active here.
Class: Metabolism > Xenobiotics biodegradation and metabolism

Reactions
* Lactoyl-CoA => (S)-Lactate. Lactoyl-CoA + Acetate <=> (S)-Lactate + Acetyl-CoA (R05508, EC 2.8.3.1). Catalysed by propionate CoA-transferase: CK5_21710, CK5_33950, CK5_34220.
